Nitrate reduction (assimilation) in Cellulophaga lytica DSM 7489

Class: Nitrogen metabolism. Proteins placed by automatic annotation (unreviewed entries).

Other members. Genes: Celly_0740 (F0RBV6)
